Gluconeogenesis in Micractinium conductrix

Class: Carbohydrate biosynthesis. Proteins placed by automatic annotation (unreviewed entries).

Member: phosphoenolpyruvate carboxykinase (ATP) (EC 4.1.1.49). Genes: C2E20_8764 (A0A2P6V0F4), C2E20_7629 (A0A2P6V3S2), C2E20_5263 (A0A2P6VB86)
  oxaloacetate + ATP = phosphoenolpyruvate + ADP + CO2 [RHEA:18617]
Member: pyruvate carboxylase (EC 6.4.1.1). Genes: C2E20_6456 (A0A2P6V7I9)
  hydrogencarbonate + pyruvate + ATP = oxaloacetate + ADP + phosphate + H(+) [RHEA:20844]
